# Chromatin organisation > post-translational histone modification > histone lysine methylation > class-III histone methyltransferase (Trithorax)

Organism: Helianthus annuus
Source: MapMan bin assignment (PLAZA 5.0)

Genes assigned to this bin (8):
HanXRQChr09g0252891, HanXRQChr08g0210711, HanXRQChr08g0226151, HanXRQChr10g0297501, HanXRQChr04g0120231, HanXRQChr17g0563751, HanXRQChr16g0524131, HanXRQChr13g0397781

Identifier: 12.3.3.4
Parent bin: Chromatin organisation > post-translational histone modification > histone lysine methylation
